Organism: Digitaria exilis
Source: MapMan bin assignment (PLAZA 5.0)

Component (18):
Dexi1A01G0027700, Dexi1B01G0027820, Dexi2A01G0003350, Dexi2A01G0032900, Dexi2B01G0003190, Dexi3A01G0035270, Dexi3A01G0035700, Dexi3B01G0037190, Dexi3B01G0037580, Dexi9A01G0012440, Dexi9A01G0015200, Dexi9A01G0032750, Dexi9A01G0045550, Dexi9B01G0013310, Dexi9B01G0015920, Dexi9B01G0031510, Dexi9B01G0044850, DexiUA01G0013880

Component (14):
Dexi4B01G0011740, Dexi1B01G0024860, Dexi5A01G0037970, Dexi5A01G0031690, Dexi5B01G0031880, Dexi1A01G0025980, Dexi3B01G0022150, Dexi1B01G0024870, Dexi6B01G0005190, DexiUA01G0009490, Dexi3B01G0016230, Dexi3A01G0015920, Dexi6A01G0005580, Dexi3A01G0021570

Component (5):
Dexi1A01G0005670, Dexi1B01G0005360, Dexi6A01G0006620, Dexi6A01G0007480, Dexi6B01G0006100

MapMan bin: RNA biosynthesis > transcriptional regulation > NF-Y transcription factor complex
Identifier: 15.5.49
Parent bin: RNA biosynthesis > transcriptional regulation
Child terms with annotated genes: RNA biosynthesis > transcriptional regulation > NF-Y transcription factor complex > component NF-YA (18); RNA biosynthesis > transcriptional regulation > NF-Y transcription factor complex > component NF-YB (14); RNA biosynthesis > transcriptional regulation > NF-Y transcription factor complex > component NF-YC (5)
